Gnat3
Organism: Rattus norvegicus (translated from human by orthology)
Evidence: text mining, prediction, high-throughput screens or automatic expansion of pathway diagrams; not curated as such by hand
Identifier: P29348
Protein name: Guanine nucleotide-binding protein G(t) subunit alpha-3

Text-mined or predicted regulation:
- Transcription factors without a cited paper, each regulates transcription of Gnat3: A0A8I5ZMT2, Otx2, Prdm1 [ReMap, DoRothEA confidence D]; Foxa1, Gata2, Gata3, Tfap2c [PAZAR, DoRothEA confidence D]